L-histidine biosynthesis in Streptoalloteichus hindustanus

Class: Amino-acid biosynthesis. Proteins placed by automatic annotation (unreviewed entries).

Sub-pathway: L-histidine from 5-phospho-alpha-D-ribose 1-diphosphate
Step 1 of 9: ATP phosphoribosyltransferase (EC 2.4.2.17). Genes: hisG (SAMN05444320_102345, A0A1M4YGP6), hisG (SAMN05444320_105408, A0A1M5FEP8)
  1-(5-phospho-beta-D-ribosyl)-ATP + diphosphate = 5-phospho-alpha-D-ribose 1-diphosphate + ATP [RHEA:18473]
Step 2 of 9: phosphoribosyl-ATP diphosphatase (EC 3.6.1.31). Genes: hisE (SAMN05444320_102344, A0A1M4YFZ2)
  1-(5-phospho-beta-D-ribosyl)-ATP + H2O = 1-(5-phospho-beta-D-ribosyl)-5'-AMP + diphosphate + H(+) [RHEA:22828]
Step 3 of 9: phosphoribosyl-AMP cyclohydrolase (EC 3.5.4.19); phosphoribosyl-ATP diphosphatase (EC 3.6.1.31). Genes: hisI (SAMN05444320_103210, A0A1M5APG2)
  1-(5-phospho-beta-D-ribosyl)-5'-AMP + H2O = 1-(5-phospho-beta-D-ribosyl)-5-[(5-phospho-beta-D-ribosylamino)methylideneamino]imidazole-4-carboxamide [RHEA:20049]
  1-(5-phospho-beta-D-ribosyl)-ATP + H2O = 1-(5-phospho-beta-D-ribosyl)-5'-AMP + diphosphate + H(+) [RHEA:22828]
Step 4 of 9: 1-(5-phosphoribosyl)-5-[(5-phosphoribosylamino)methylideneamino]imidazole-4-carboxamide isomerase (EC 5.3.1.16). Genes: hisA (SAMN05444320_103213, A0A1M5APQ5)
  1-(5-phospho-beta-D-ribosyl)-5-[(5-phospho-beta-D-ribosylamino)methylideneamino]imidazole-4-carboxamide = 5-[(5-phospho-1-deoxy-D-ribulos-1-ylimino)methylamino]-1-(5-phospho-beta-D-ribosyl)imidazole-4-carboxamide [RHEA:15469]
Step 5 of 9: imidazole glycerol-phosphate synthase (EC 4.3.2.10). Genes: hisF (SAMN05444320_103212, A0A1M5APX0), SAMN05444320_12036 (A0A1M5PXM7)
  5-[(5-phospho-1-deoxy-D-ribulos-1-ylimino)methylamino]-1-(5-phospho-beta-D-ribosyl)imidazole-4-carboxamide + L-glutamine = D-erythro-1-(imidazol-4-yl)glycerol 3-phosphate + 5-amino-1-(5-phospho-beta-D-ribosyl)imidazole-4-carboxamide + L-glutamate + H(+) [RHEA:24793]
Step 5 of 9: imidazole glycerol-phosphate synthase (EC 4.3.2.10); glutaminase (EC 3.5.1.2). Genes: hisH (SAMN05444320_103214, A0A1M5AQR4), SAMN05444320_12037 (A0A1M5PXC4)
  5-[(5-phospho-1-deoxy-D-ribulos-1-ylimino)methylamino]-1-(5-phospho-beta-D-ribosyl)imidazole-4-carboxamide + L-glutamine = D-erythro-1-(imidazol-4-yl)glycerol 3-phosphate + 5-amino-1-(5-phospho-beta-D-ribosyl)imidazole-4-carboxamide + L-glutamate + H(+) [RHEA:24793]
  L-glutamine + H2O = L-glutamate + NH4(+) [RHEA:15889]
Step 6 of 9: imidazoleglycerol-phosphate dehydratase (EC 4.2.1.19). Genes: hisB (SAMN05444320_103219, A0A1M5AQJ9)
  D-erythro-1-(imidazol-4-yl)glycerol 3-phosphate = 3-(imidazol-4-yl)-2-oxopropyl phosphate + H2O [RHEA:11040]
Step 7 of 9: histidinol-phosphate transaminase (EC 2.6.1.9). Genes: hisC (SAMN05444320_103220, A0A1M5AQF3)
  L-histidinol phosphate + 2-oxoglutarate = 3-(imidazol-4-yl)-2-oxopropyl phosphate + L-glutamate [RHEA:23744]
Step 8 of 9: histidinol-phosphatase (EC 3.1.3.15); inositol-phosphate phosphatase (EC 3.1.3.25). Genes: SAMN05444320_109149 (A0A1M5K5J2)
  L-histidinol phosphate + H2O = L-histidinol + phosphate [RHEA:14465]
  a myo-inositol phosphate + H2O = myo-inositol + phosphate [RHEA:24056]
Step 9 of 9: histidinol dehydrogenase (EC 1.1.1.23). Genes: hisD (SAMN05444320_103221, A0A1M5AQI4)
  L-histidinol + 2 NAD(+) + H2O = L-histidine + 2 NADH + 3 H(+) [RHEA:20641]
